L-rhamnose degradation in Lacticaseibacillus rhamnosus

Class: Carbohydrate degradation. Proteins placed by automatic annotation (unreviewed entries).

Sub-pathway: glycerone phosphate from L-rhamnose
Step 1 of 3: L-rhamnose isomerase (EC 5.3.1.14). Genes: rhaA (BWR10_13165, A0A171J5T1)
  L-rhamnopyranose = L-rhamnulose [RHEA:23160]
